Organism: Agromyces bracchium. Proteins placed by automatic annotation (unreviewed entries).

Sub-pathway: glycine from L-serine
Step 1 of 1: glycine hydroxymethyltransferase (EC 2.1.2.1). Genes: glyA (GJ743_03930, A0A6I3M5X2)
  (6R)-5,10-methylene-5,6,7,8-tetrahydrofolate + glycine + H2O = (6S)-5,6,7,8-tetrahydrofolate + L-serine [RHEA:15481]

Pathway: glycine biosynthesis (amino-acid biosynthesis) in Agromyces bracchium.
